Organism: Vigna unguiculata

Inferred computationally, by protein orthology, from the curated rice pathway; names of forms and residue numbers follow that pathway's proteins.

Steps (the source gives no order):

Step 1. Naringenin-chalcone synthase
Reaction: 4-coumaroyl-CoA + coumaroyl-CoA + 3 Mal-CoA → apigenin + 3 CO2 + 4 CoA-SH
Takes place in: cytosol
Catalyst: Vigun01g080800.v1.2, naringenin-chalcone synthase activity (EC 2.3.1.74)
Where:
  Mal-CoA = malonyl-CoA(5-)
  CoA-SH = coenzyme A(4-)

Step 2. Naringenin 3-dioxygenase
Reaction: naringenin + O2 + 2OG → CO2 + SUCCA + dihydrokaempferol
Takes place in: cytosol
Catalyst: Vigun03g258800.v1.2, flavanone 3-dioxygenase activity (EC 1.14.11.9)
Where:
  naringenin = (S)-naringenin
  2OG = 2-oxoglutarate(2-)
  SUCCA = succinate(2-)

Step 3. 4-coumaroyl-CoA+coumaroyl-CoA+malonyl-CoA+NADPH->isoliquiritigenin+coenzyme A+CO2+NADP++H2O
Reaction: 4-coumaroyl-CoA + coumaroyl-CoA + NADPH + 3 Mal-CoA + H+ → isoliquiritigenin + 3 CO2 + NADP+ + H2O + 4 CoA-SH
Takes place in: cytosol
Catalyst: Vigun01g080800.v1.2, acyltransferase activity, transferring groups other than amino-acyl groups (EC 2.3.1)

Members (2): Vigun01g080800.v1.2, Vigun03g258800.v1.2

Name of the pathway: Flavonoid biosynthesis
Plant Reactome R-VUN-1119531; GO: flavonoid biosynthetic process (GO:0009813)

Part of: Secondary metabolism